Acetoin degradation in Acidianus manzaensis

Class: Ketone degradation. Proteins placed by automatic annotation (unreviewed entries).

Other members. Genes: B6F84_02070 (A0A1W6K3K0)
